Organism: Rhodobacter sphaeroides 2.4.1
Source: GCF_000012905Cyc 28.1 (computationally predicted pathway/genome database)

Reactions in order:
1. D-glucopyranose 6-phosphate <=> α-D-glucopyranose 1-phosphate (EC 5.4.2.2)
   enzyme: phosphoglucomutase, encoded by pgm (RSP_2883)
   enzyme: phosphoglucomutase/phosphomannomutase, encoded by noeK (RSP_4052)
2. α-D-glucopyranose 1-phosphate + UTP + H+ => UDP-α-D-glucose + diphosphate (EC 2.7.7.64, 2.7.7.9)
   enzyme: UDP-glucose pyrophosphorylase, encoded by ugpG (RSP_2565), galU (RSP_1159)
3. UDP-α-D-glucose + H2O + 2 NAD+ => UDP-α-D-glucuronate + 2 NADH + 3 H+ (EC 1.1.1.22)
   enzyme: UDP-glucose 6-dehydrogenase, encoded by RSP_0653
4. UDP-α-D-glucose <=> UDP-α-D-galactose (EC 5.1.3.2)
   enzyme: NAD-dependent epimerase/dehydratase, encoded by RSP_3989
   enzyme: UDP-galactose 4-epimerase, encoded by RSP_0652, galE-2 (RSP_0159)
   enzyme: NAD-dependent dehydratase/epimerase, encoded by RSP_0520
5. D-glucopyranose 6-phosphate <=> β-D-fructofuranose 6-phosphate (EC 5.3.1.9)
   enzyme: glucose-6-phosphate isomerase, encoded by pgi (RSP_2736)
6. β-D-fructofuranose 6-phosphate <=> D-mannopyranose 6-phosphate (EC 5.3.1.8)
   enzyme: putative mannose-6-phosphate isomerase, encoded by RSP_3228
   enzyme: mannose-6-phosphate isomerase / mannose-1-phosphate guanylyltransferase, encoded by xanB (RSP_0834)
7. D-mannopyranose 6-phosphate => α-D-mannose 1-phosphate (EC 5.4.2.8)
   enzyme: phosphomannomutase, encoded by manB (RSP_0835)
   enzyme: phosphoglucomutase/phosphomannomutase, encoded by noeK (RSP_4052)
8. H+ + α-D-mannose 1-phosphate + GTP => GDP-α-D-mannose + diphosphate (EC 2.7.7.13)
   enzyme: mannose-1-phosphate guanylyltransferase, encoded by xanB (RSP_4053); evidence: computational, PMID 15189570
9. GDP-α-D-mannose => GDP-4-dehydro-α-D-rhamnose + H2O (EC 4.2.1.47)
   enzyme: NAD-dependent epimerase/dehydratase, encoded by gmd (RSP_4109)
10. GDP-4-dehydro-α-D-rhamnose => GDP-4-dehydro-6-deoxy-β-L-galactose (EC 5)
   enzyme: nucleotide di-P-sugar epimerase or dehydratase, encoded by wcaG (RSP_4108)
11. GDP-4-dehydro-6-deoxy-β-L-galactose + NADPH + H+ => GDP-β-L-fucose + NADP+ (EC 1)
   enzyme: nucleotide di-P-sugar epimerase or dehydratase, encoded by wcaG (RSP_4108)

Genes (15): pgm, noeK, ugpG, galU, RSP_0653, RSP_3989, RSP_0652, RSP_0520, galE-2, pgi, RSP_3228, xanB, manB, gmd, wcaG

Pathway name: colanic acid building blocks biosynthesis

Identifier: COLANSYN-PWY
Pathway class: Carbohydrate Biosynthesis
Sub-pathways: UDP-α-D-glucuronate biosynthesis (from UDP-glucose); UDP-α-D-galactose biosynthesis; UDP-α-D-glucose biosynthesis I; GDP-mannose biosynthesis; GDP-L-fucose biosynthesis I (from GDP-D-mannose)
Evidence: computational
